Mismatch repair - Candidatus Nitrososphaera gargensis
KEGG pathway nga03430
Organism: Candidatus Nitrososphaera gargensis (Prokaryotes > Archaea > Nitrososphaerota > Nitrososphaera)
Derived from the reference map by orthology, which does not show that the pathway is active here.
Class: Genetic Information Processing > Replication and repair

DNA mismatch repair (MMR) is a highly conserved biological pathway that plays a key role in maintaining genomic stability. MMR corrects DNA mismatches generated during DNA replication, thereby preventing mutations from becoming permanent in dividing cells. MMR also suppresses homologous recombination and was recently shown to play a role in DNA damage signaling. Defects in MMR are associated with genome-wide instability, predisposition to certain types of cancer including HNPCC, resistance to certain chemotherapeutic agents, and abnormalities in meiosis and sterility in mammalian systems. The Escherichia coli MMR pathway has been extensively studied and is well characterized. In E. coli, the mismatch-activated MutS-MutL-ATP complex licenses MutH to incise the nearest unmethylated GATC sequence. UvrD and an exonuclease generate a gap. This gap is filled by pol III and DNA ligase. The GATC sites are then methylated by Dam. Several human MMR proteins have been identified based on their homology to E. coli MMR proteins. These include human homologs of MutS and MutL. Although E. coli MutS and MutL proteins are homodimers, human MutS and MutL homologs are heterodimers. The role of hemimethylated dGATC sites as a signal for strand discrimination is not conserved from E. coli to human. Human MMR is presumed to be nick-directed in vivo, and is thought to discriminate daughter and template strands using a strand-specific nick.

Genes:
  Ngar_c12900: putative phosphoesterase, DHHA1 [K07462; EC 3.1.-.-]
  Ngar_c17800: hypothetical protein [K07462; EC 3.1.-.-]
  Ngar_c13930: putative DNA adenine methylase [K06223; EC 2.1.1.72]
  pcn (Ngar_c25260): DNA polymerase sliding clamp [K04802]
  lig (Ngar_c22260): DNA ligase [K10747; EC 6.5.1.1, 6.5.1.6, 6.5.1.7]
